Synthesis of UDP-N-acetyl-glucosamine

Organism: Dictyostelium discoideum
Source: Reactome R-DDI-446210; GO: UDP-N-acetylglucosamine biosynthetic process (GO:0006048)

Inferred computationally, by protein orthology, from the curated human pathway; names of forms and residue numbers follow that pathway's proteins.

Part of: Synthesis of substrates in N-glycan biosythesis

Steps, following the curated links (steps without a link are placed after those that make their inputs):

Step 1: GFPT1,2 transfer an amino group from L-Gln to F6P to form GlcN6P
Equation: L-Gln + Fru(6)P => L-Glu + GlcN6P
Compartment: cytosol
Catalyst: GFPT1,2, L-glutamine:D-fructose-6-phosphate transaminase (isomerizing) activity (EC 2.6.1.16)
Where:
  L-Gln = L-glutamine zwitterion
  Fru(6)P = beta-D-fructofuranose 6-phosphate(2-)
  L-Glu = L-glutamate(1-)
  GlcN6P = alpha-D-glucosamine 6-phosphate(1-)
  GFPT1,2 = any of GFPT1 (DDB_G0286603), GFPT2 (DDB_G0286603)
References, PMID: 10198162, 1460020, 21310273
Follows, from another pathway: GPI dimer isomerizes G6P (in Glycolysis)
Leads to: step 2
Leads on, in another pathway, to: GNPDA1,2 hexamers deaminate GlcN6P to Fru(6)P (in Glycolysis)

Step 2: Acetylation of glucosamine 6-phosphate to GlcNAc6P
Equation: Ac-CoA + GlcN6P => CoA-SH + AcGlcN6P + H+
Compartment: cytosol
Catalyst: 2xGNPNAT1, glucosamine 6-phosphate N-acetyltransferase activity (EC 2.3.1.4)
Where:
  Ac-CoA = acetyl-CoA(4-)
  CoA-SH = coenzyme A(4-)
  AcGlcN6P = N-acetyl-D-glucosamine 6-phosphate(2-)
  2xGNPNAT1 = complex of 2 GNPNAT1 (gna1)
References, PMID: 18675810

Step 3: GlcNAc1P is dephosphorylated to UDP-N-acetyl-glucosamine
Equation: UTP + AcGlcN1P + H+ => PPi + UDP-GlcNAc
Compartment: cytosol
Catalyst: 2xUAP1, UDP-N-acetylglucosamine diphosphorylase activity (EC 2.7.7.23)
Where:
  AcGlcN1P = N-acetyl-alpha-D-glucosamine 1-phosphate(2-)
  UDP-GlcNAc = UDP-N-acetyl-alpha-D-glucosamine(2-)
  2xUAP1 = complex of 2 UAP1
References, PMID: 11707391
Leads on, in another pathway, to: Addition of N-acetyl-D-glucosamine to Dolichyl phosphate (in Biosynthesis of the N-glycan precursor (dolichol lipid-linked oligosaccharide, LLO) and transfer to a nascent protein)

Genes (3): DDB_G0286603, gna1, uap1